Organism: Solanum lycopersicum
Source: MapMan bin assignment (PLAZA 5.0)

Genes assigned to this bin (2):
- rpl38 (ribosomal protein L38)
- Solyc11g008510.3

MapMan bin: Protein biosynthesis > ribosome biogenesis > large ribosomal subunit (LSU) > LSU proteome > component RPL38
Identifier: 17.1.2.1.41
Parent bin: Protein biosynthesis > ribosome biogenesis > large ribosomal subunit (LSU) > LSU proteome
